Gut microbiome atlas model msp_0077: Nitrogen metabolism
Organism: unclassified Lachnospiraceae (metagenomic species pangenome msp_0077)
6 reactions.
The model file names no subsystems; reactions are grouped by the subsystem or pathway that their identifiers have in BiGG, VMH, KEGG or MetaCyc, so a group may be only a fragment of its pathway.

1. Carbonic acid hydro-lyase, EC 4.2.1.1
   H+ + H2CO3 <=> H2O + CO2  (cytosol)

2. Ammonia:(acceptor) oxidoreductase, EC 1.7.1.10, 1.7.99.1
   NADH + 2 H+ + Hydroxylamine => H2O + NAD + NH3  (cytosol)

3. Nitrile aminohydrolase, EC 3.5.5.1, 3.5.5.2, 3.5.5.5, 3.5.5.7
   2 H2O + R-CN <=> NH3 + Carboxylic acid  (cytosol)

4. ATP:carbamate phosphotransferase, EC 2.7.2.2
   ADP + Carbamoylphosphate => ATP + H+ + Carbamate  (cytosol)

5. Ferrocytochrome-c:oxygen oxidoreductase, EC 1.7.2.1
   2 H+ + Nitrite + Cytochrome c2+ => H2O + Cytochrome c3+ + NO  (cytosol)

6. ammonia:ferricytochrome-c oxidoreductase, EC 1.7.2.2
   2 H2O + NH3 + 6 Cytochrome c3+ => 8 H+ + Nitrite + 6 Cytochrome c2+  (cytosol)